(7Z,10Z,13Z)-hexadecatrienoate biosynthesis in Chlorella ohadii
Subsystem of Chlorella Ohadii GEM (fayazsoleymani/c_ohadii_GEM), a genome-scale metabolic model of Chlorella ohadii. It holds 3 reactions and 5 genes.
The model file names no subsystems; reactions are grouped by the subsystem or pathway that their identifiers have in BiGG, VMH, KEGG or MetaCyc, so a group may be only a fragment of its pathway.

1. inosine nucleosidase (INOSINE-NUCLEOSIDASE-RXN), EC 3.2.2.2
   inosine + H2O → D-Ribofuranose + hypoxanthine  (cytoplasm)
   Genes: KAI7841493.1

2. palmitoyl-lipid 7-desaturase (RXN-16048), EC 1.14.19.42
   Palmitoyl-lipid + 2 Reduced-ferredoxins + 2 H+ + oxygen → CPD-17294 + 2 Oxidized-ferredoxins + 2 H2O  (thylakoidPlastid)
   Genes: KAI7845853.1 or KAI7836294.1

3. 5'-ribonucleotidase;pyrimidine 5'-nucleotidase;nucleoside 5'-monophosphate phosphatase;ribonucleoside monophosphate phosphohydrolase;UMP phosphatase (arm_5-NUCLEOTID-RXN), EC 3.1.3.5
   Ribonucleoside-Monophosphates [cytoplasm] + H2O [cytoplasm] → pmet_5-NUCLEOTID-RXN [0]
   Genes: KAI7841826.1 or KAI7843965.1

Genes: KAI7841493.1, KAI7845853.1, KAI7836294.1, KAI7841826.1, KAI7843965.1